Organism: Herbinix luporum. Proteins placed by automatic annotation (unreviewed entries).

Sub-pathway: D-xylulose 5-phosphate from L-arabinose (bacterial route)
Step 1 of 3: L-arabinose isomerase (EC 5.3.1.4). Genes: araA (SD1D_0125, A0A0K8J2V5)
  beta-L-arabinopyranose = L-ribulose [RHEA:14821]

Pathway: L-arabinose degradation via L-ribulose (carbohydrate degradation) in Herbinix luporum.
